PHAs Metabolism in Caedibacter varicaedens
Subsystem of EMBL GEMs Caedibacter varicaedens, a genome-scale metabolic model of Caedibacter varicaedens. It holds 16 reactions and 1 gene.
The model file names no subsystems; reactions are grouped by the subsystem or pathway that their identifiers have in BiGG, VMH, KEGG or MetaCyc, so a group may be only a fragment of its pathway.

1. 3 Hydroxyacyl ACPCoA Transacylase
   (R)-3-Hydroxyoctanoyl-[acyl-carrier protein] + CoA ⇌ Acyl carrier protein + (R)-Hydroxyoctanoyl-CoA  (cytosol)

2. PHAPC80
   (R)-Hydroxyoctanoyl-CoA + Medium-chain length Polyhydroxyalkanoate growing. → CoA + C8:0-Medium-chain length Polyhydroxyalkanoate.  (cytosol)
   Genes: WP_062141273.1

3. DPHAPC80
   CoA + C8:0-Medium-chain length Polyhydroxyalkanoate. → (R)-Hydroxyoctanoyl-CoA + Medium-chain length Polyhydroxyalkanoate growing.  (cytosol)

4. 3R  3 Hydroxyacyl CoANADP oxidoreductase, EC 1.1.1.36
   3-Oxooctanoyl-CoA + H+ + NADPH ⇌ NADP+ + (R)-Hydroxyoctanoyl-CoA  (cytosol)

5. PHAPC100
   (R)-Hydroxydecanoyl-CoA + Medium-chain length Polyhydroxyalkanoate growing. → CoA + C10:0-Medium-chain length Polyhydroxyalkanoate.  (cytosol)
   Genes: WP_062141273.1

6. DPHAPC100
   CoA + C10:0-Medium-chain length Polyhydroxyalkanoate. → (R)-Hydroxydecanoyl-CoA + Medium-chain length Polyhydroxyalkanoate growing.  (cytosol)

7. PHAPC120
   (R)-3-Hydroxydodecanoyl-CoA + Medium-chain length Polyhydroxyalkanoate growing. → CoA + C12:0-Medium-chain length Polyhydroxyalkanoate.  (cytosol)
   Genes: WP_062141273.1

8. DPHAPC120
   CoA + C12:0-Medium-chain length Polyhydroxyalkanoate. → (R)-3-Hydroxydodecanoyl-CoA + Medium-chain length Polyhydroxyalkanoate growing.  (cytosol)

9. PHAPC121
   (R)-Hydroxydodecanoyl-5-en-CoA + Medium-chain length Polyhydroxyalkanoate growing. → CoA + C12:1-Medium-chain length Polyhydroxyalkanoate.  (cytosol)
   Genes: WP_062141273.1

10. DPHAPC121
   CoA + C12:1-Medium-chain length Polyhydroxyalkanoate. → (R)-Hydroxydodecanoyl-5-en-CoA + Medium-chain length Polyhydroxyalkanoate growing.  (cytosol)

11. PHAPC140
   (R)-3-hydroxytetradecanoyl-coa + Medium-chain length Polyhydroxyalkanoate growing. → CoA + C14:0-Medium-chain length Polyhydroxyalkanoate.  (cytosol)
   Genes: WP_062141273.1

12. DPHAPC140
   CoA + C14:0-Medium-chain length Polyhydroxyalkanoate. → (R)-3-hydroxytetradecanoyl-coa + Medium-chain length Polyhydroxyalkanoate growing.  (cytosol)

13. PHAPC141
   (R)-3-hydroxy-cis-myristol-7-eoyl-CoA + Medium-chain length Polyhydroxyalkanoate growing. → CoA + C14:1-Medium-chain length Polyhydroxyalkanoate.  (cytosol)
   Genes: WP_062141273.1

14. DPHAPC141
   CoA + C14:1-Medium-chain length Polyhydroxyalkanoate. → (R)-3-hydroxy-cis-myristol-7-eoyl-CoA + Medium-chain length Polyhydroxyalkanoate growing.  (cytosol)

15. PHAPC60
   (R)-Hydroxyhexanoyl-CoA + Medium-chain length Polyhydroxyalkanoate growing. → CoA + C6:0-Medium-chain length Polyhydroxyalkanoate  (cytosol)
   Genes: WP_062141273.1

16. DPHAPC60
   CoA + C6:0-Medium-chain length Polyhydroxyalkanoate → (R)-Hydroxyhexanoyl-CoA + Medium-chain length Polyhydroxyalkanoate growing.  (cytosol)